Chromatin organisation > post-translational histone modification > histone deacetylation > HD1 histone deacetylase family > class-III histone deacetylase
Digitaria exilis, MapMan bin assignment (PLAZA 5.0)

Identifier: 12.3.2.1.3
Parent bin: Chromatin organisation > post-translational histone modification > histone deacetylation > HD1 histone deacetylase family

Genes assigned to this bin (2):
- Dexi1A01G0009500
- Dexi1B01G0009120
